One subsystem of EMBL GEMs Flavobacterium enshiense DK69, a genome-scale metabolic model of Flavobacterium enshiense DK69: 13 reactions and 16 genes.
The model file names no subsystems; reactions are grouped by the subsystem or pathway that their identifiers have in BiGG, VMH, KEGG or MetaCyc, so a group may be only a fragment of its pathway.

reaction | equation | compartment | EC | gene rule | PMID
Alanyl aminopeptidase (cys-gly) | Cys-Gly + H2O → L-Cysteine + Glycine | cytosol | 3.4.13.18 | WP_023573984.1 or WP_023574009.1 or WP_023574729.1 | -
Cysteine synthase  Thiosulfate | O-Acetyl-L-serine + Reduced thioredoxin + Thiosulfate ⇌ Acetate + L-Cysteine + H+ + Sulfite + Oxidized thioredoxin | cytosol | 2.5.1.47, 2.5.1.49, 4.2.99.8 | WP_023572212.1 | -
Cysteine Desulfhydrase | L-Cysteine + H2O → Hydrogen sulfide + Ammonium + Pyruvate | cytosol | 4.4.1.8 | WP_023573082.1 or WP_023573603.1 or WP_023574597.1 | -
Cysteine synthase | O-Acetyl-L-serine + Hydrogen sulfide → Acetate + L-Cysteine + H+ | cytosol | 2.5.1.65 | WP_023572212.1 or WP_023574843.1 | -
Cysteine desulfurase | L-Cysteine → L-Alanine + Sulfur | cytosol | - | WP_023574729.1 | -
Cysteine transaminase | 2-Oxoglutarate + L-Cysteine ⇌ L-Glutamate + Mercaptopyruvate | cytosol | 2.6.1.3 | WP_035630705.1 | -
Cysteine synthase | O-Acetyl-L-serine + Hydrogen sulfide → Acetate + L-Cysteine | cytosol | 2.5.1.47, 2.5.1.65 | WP_023572212.1 | -
Sulfate adenyltransferase | ATP + GTP + H2O + Sulfate → Adenosine 5'-phosphosulfate + GDP + Phosphate + Diphosphate | cytosol | 2.7.7.4 | WP_023573627.1 or (WP_023572209.1 and WP_023572210.1) | -
Adenylyl-sulfate kinase | Adenosine 5'-phosphosulfate + ATP → ADP + H+ + 3'-Phosphoadenylyl sulfate | cytosol | 2.7.1.25 | WP_023574093.1 or (WP_023572209.1 and WP_023572210.1) | -
Phosphoadenylyl-sulfate reductase (thioredoxin) | 3'-Phosphoadenylyl sulfate + Reduced thioredoxin → 2 H+ + Adenosine 3',5'-bisphosphate + Sulfite + Oxidized thioredoxin | cytosol | 1.8.4.8 | WP_023572993.1 | -
3',5'-bisphosphate nucleotidase | H2O + Adenosine 3',5'-bisphosphate → AMP + Phosphate | cytosol | 3.1.3.7 | WP_023574650.1 | -
Serine O-acetyltransferase | Acetyl-CoA + L-Serine ⇌ O-Acetyl-L-serine + CoA | cytosol | 2.3.1.30 | WP_035629889.1 | -
O-acetyl-L-serine sulfhydrylase | O-Acetyl-L-serine + Thiosulfate → Acetate + S-Sulfo-L-cysteine | cytosol | 2.5.1.47 | WP_023572212.1 | -

Genes: WP_023574093.1, WP_023572209.1, WP_023572210.1, WP_023572212.1, WP_023573984.1, WP_023574009.1, WP_023574729.1, WP_023574650.1, WP_023573082.1, WP_023573603.1, WP_023574597.1, WP_023574843.1, WP_035630705.1, WP_023572993.1, WP_023573627.1, WP_035629889.1

Subsystem: Cysteine Metabolism